One subsystem of EMBL GEMs Aquimarina macrocephali JAMB N27, a genome-scale metabolic model of Aquimarina macrocephali JAMB N27: 22 reactions and 26 genes.
The model file names no subsystems; reactions are grouped by the subsystem or pathway that their identifiers have in BiGG, VMH, KEGG or MetaCyc, so a group may be only a fragment of its pathway.

reaction | equation | compartment | EC | gene rule | PMID
Enolase | D-Glycerate 2-phosphate <-> H2O + Phosphoenolpyruvate | cytosol | 4.2.1.11 | WP_024770853.1 | -
Pyruvate kinase | ADP + H+ + Phosphoenolpyruvate -> ATP + Pyruvate | cytosol | 2.7.1.40 | WP_024768510.1 or WP_024768513.1 | -
Glucose-1-phosphatase | D-Glucose 1-phosphate + H2O -> D-Glucose + Phosphate | periplasm | 3.1.3.10 | WP_024770197.1 | -
Glucose 6 phosphate isomerase | Beta D glucose 6 phosphate <-> D-Fructose 6-phosphate | cytosol | 5.3.1.9 | - | -
Phosphofructokinase | ATP + D-Fructose 6-phosphate -> ADP + D-Fructose 1,6-bisphosphate + H+ | cytosol | 2.7.1.11 | WP_024770400.1 or WP_024771055.1 | -
Fructose-bisphosphate aldolase | D-Fructose 1,6-bisphosphate <-> Dihydroxyacetone phosphate + Glyceraldehyde 3-phosphate | cytosol | 4.1.2.13 | WP_024772562.1 | -
Triose-phosphate isomerase | Dihydroxyacetone phosphate <-> Glyceraldehyde 3-phosphate | cytosol | 5.3.1.1 | WP_024769835.1 or WP_024770830.1 | -
Glyceraldehyde-3-phosphate dehydrogenase | Glyceraldehyde 3-phosphate + NAD+ + Phosphate <-> 3-Phospho-D-glyceroyl phosphate + H+ + NADH | cytosol | 1.2.1.59 | WP_024770399.1 or WP_024770525.1 or WP_024770776.1 | -
Glyceraldehyde-3-phosphate dehydrogenase (NAD(P)+) (phosphorylating) | 3-Phospho-D-glyceroyl phosphate + H+ + NADPH -> Glyceraldehyde 3-phosphate + NADP+ + Phosphate | cytosol | 1.2.1.59 | WP_024770776.1 | -
Phosphoglycerate kinase | 3-Phospho-D-glycerate + ATP <-> 3-Phospho-D-glyceroyl phosphate + ADP | cytosol | 2.7.2.3 | WP_024769835.1 | -
Fructose-bisphosphatase | D-Fructose 1,6-bisphosphate + H2O -> D-Fructose 6-phosphate + Phosphate | cytosol | 3.1.3.11 | WP_024769912.1 | -
Glucose-6-phosphate isomerase | D-Glucose 6-phosphate <-> D-Fructose 6-phosphate | cytosol | 5.3.1.9 | WP_024768370.1 | -
Glycine-cleavage complex | NAD+ + Dihydrolipolprotein -> H+ + NADH + Lipoylprotein | cytosol | 1.8.1.4 | WP_024770448.1 | -
PEPCK re | GTP + Oxaloacetate -> CO2 + GDP + Phosphoenolpyruvate | cytosol | 4.1.1.32 | WP_035090232.1 | -
Phosphoglycerate mutase | D-Glycerate 2-phosphate <-> 3-Phospho-D-glycerate | cytosol | 5.4.2.12 | WP_024771082.1 or WP_024772786.1 | -
Glucose-6-phosphate phosphatase | D-Glucose 6-phosphate + H2O -> D-Glucose + Phosphate | cytosol | 3.1.3.9 | WP_024768375.1 | -
Hexokinase (D-glucose:ATP) | ATP + D-Glucose -> ADP + D-Glucose 6-phosphate + H+ | cytosol | 2.7.1.2 | WP_024771486.1 or WP_024772865.1 or WP_024772867.1 | -
1,4-alpha-glucan branching enzyme (glycogen -> bglycogen) | Glycogen -> Branching glycogen | cytosol | 2.4.1.18 | WP_024770198.1 | -
Glycogen debranching enzyme (bglycogen -> glycogen) | Branching glycogen -> Glycogen | cytosol | 2.4.1.18 | - | -
Glycogen phosphorylase | Glycogen + Phosphate -> D-Glucose 1-phosphate | cytosol | - | WP_024770198.1 | -
Glucose-1-phosphate adenylyltransferase | ATP + D-Glucose 1-phosphate + H+ -> ADPglucose + Diphosphate | cytosol | 2.7.7.27 | WP_024770197.1 | -
Glycogen synthase (ADPGlc) | ADPglucose -> ADP + Glycogen + H+ | cytosol | 2.4.1.21 | WP_024768328.1 or WP_024770031.1 or WP_024770196.1 | -

Genes: WP_024770853.1, WP_024772562.1, WP_024769912.1, WP_024770197.1, WP_024768375.1, WP_024770399.1, WP_024770525.1, WP_024770776.1, WP_024770448.1, WP_024770198.1, WP_024768328.1, WP_024770031.1, WP_024770196.1, WP_024771486.1, WP_024772865.1, WP_024772867.1, WP_035090232.1, WP_024770400.1, WP_024771055.1, WP_024768370.1, WP_024769835.1, WP_024771082.1, WP_024772786.1, WP_024768510.1, WP_024768513.1, WP_024770830.1

Subsystem: Glycolysis / Gluconeogenesis